One subsystem of 16bestgem Nannochloropsis gaditana, a genome-scale metabolic model of Microchloropsis gaditana: 3 reactions and 4 genes.

1. 4-Trimethylammoniobutanal:NAD+ 1-oxidoreductase
   4-trimethylammoniobutanal + NAD+ + H2O => 2 H+ + γ-butyrobetaine + NADH  (cytosol)
   Genes: Naga_100233g6

2. gamma-butyrobetaine dioxygenase
   γ-butyrobetaine + 2-oxoglutarate + dioxygen => L-carnitine + succinate + CO2  (cytosol)
   Genes: Naga_100325g5

3. N6,N6,N6-Trimethyl-L-lysine,2-oxoglutarate:oxygen oxidoreductase
   N6,N6,N6-trimethyl-L-lysine + 2-oxoglutarate + dioxygen => 3-hydroxy-N6,N6,N6-trimethyl-L-lysine + succinate + CO2  (cytosol)
   Genes: (Naga_100020g14) or (Naga_100325g5) or (Naga_100004g132)

Genes: Naga_100325g5, Naga_100233g6, Naga_100020g14, Naga_100004g132

Subsystem: L-carnitine biosynthesis